Organism: Actinoallomurus bryophytorum. Proteins placed by automatic annotation (unreviewed entries).

Sub-pathway: (S)-tetrahydrodipicolinate from L-aspartate
Step 1 of 4: aspartate kinase (EC 2.7.2.4). Genes: FB559_3010 (A0A543CK38)
  L-aspartate + ATP = 4-phospho-L-aspartate + ADP [RHEA:23776]
Step 2 of 4: aspartate-semialdehyde dehydrogenase (EC 1.2.1.11). Genes: asd (FB559_3009, A0A543CJZ2)
  L-aspartate 4-semialdehyde + phosphate + NADP(+) = 4-phospho-L-aspartate + NADPH + H(+) [RHEA:24284]
Step 3 of 4: 4-hydroxy-tetrahydrodipicolinate synthase (EC 4.3.3.7). Genes: dapA (FB559_0554, A0A543CD90), dapA (FB559_2382, A0A543CIA4)
  L-aspartate 4-semialdehyde + pyruvate = (2S,4S)-4-hydroxy-2,3,4,5-tetrahydrodipicolinate + H2O + H(+) [RHEA:34171]
Step 4 of 4: 4-hydroxy-tetrahydrodipicolinate reductase (EC 1.17.1.8). Genes: dapB (FB559_0577, A0A543CDA1)
  (S)-2,3,4,5-tetrahydrodipicolinate + NADP(+) + H2O = (2S,4S)-4-hydroxy-2,3,4,5-tetrahydrodipicolinate + NADPH + H(+) [RHEA:35331]
  (S)-2,3,4,5-tetrahydrodipicolinate + NAD(+) + H2O = (2S,4S)-4-hydroxy-2,3,4,5-tetrahydrodipicolinate + NADH + H(+) [RHEA:35323]

Sub-pathway: LL-2,6-diaminopimelate from (S)-tetrahydrodipicolinate (succinylase route)
Step 3 of 3: succinyl-diaminopimelate desuccinylase (EC 3.5.1.18). Genes: FB559_8805 (A0A543BTV8)
  N-succinyl-(2S,6S)-2,6-diaminopimelate + H2O = (2S,6S)-2,6-diaminopimelate + succinate [RHEA:22608]

Sub-pathway: DL-2,6-diaminopimelate from LL-2,6-diaminopimelate
Step 1 of 1: diaminopimelate epimerase (EC 5.1.1.7). Genes: dapF (FB559_0512, A0A543CD51)
  (2S,6S)-2,6-diaminopimelate = meso-2,6-diaminopimelate [RHEA:15393]

Sub-pathway: L-lysine from DL-2,6-diaminopimelate
Step 1 of 1: diaminopimelate decarboxylase (EC 4.1.1.20). Genes: lysA (FB559_4256, A0A543CNE3), lysA (FB559_4176, A0A543CNL5)
  meso-2,6-diaminopimelate + H(+) = L-lysine + CO2 [RHEA:15101]

Pathway: L-lysine biosynthesis via DAP pathway (amino-acid biosynthesis) in Actinoallomurus bryophytorum.
